RNA biosynthesis > RNA polymerase II-dependent transcription > transcription co-activation > MEDIATOR complex > middle module > component MED4
Hordeum vulgare, MapMan bin assignment (PLAZA 5.0)

Identifier: 15.3.4.4.2.1
Parent bin: RNA biosynthesis > RNA polymerase II-dependent transcription > transcription co-activation > MEDIATOR complex > middle module

Genes assigned to this bin (1):
- Horvu_MOREX_5H01G495400
